# Solute transport > primary active transport > VHP PPase family > proton-translocating pyrophosphatase (VHP1)

Organism: Solanum lycopersicum
Source: MapMan bin assignment (MapMan store resource 539)

Genes assigned to this bin (5):
- LOC101261420 (pyrophosphate-energized vacuolar membrane proton pump-like)
- VP2 (pyrophosphate-energized vacuolar membrane proton pump 2)
- LOC101263674 (pyrophosphate-energized vacuolar membrane proton pump-like)
- VP1 (pyrophosphate-energized vacuolar membrane proton pump 1)
- LOC101246569 (pyrophosphate-energized vacuolar membrane proton pump)

Identifier: 24.1.4.1
Parent bin: Solute transport > primary active transport > VHP PPase family
